Pathway: Glycerolipid metabolism - Ereboglobus luteus
KEGG pathway elut00561
Organism: Ereboglobus luteus (Prokaryotes > Bacteria > Verrucomicrobiota > Ereboglobus)
Genes are placed on KEGG's reference pathway by orthology. The organism may not use every step.
Class: Metabolism > Lipid metabolism

## Reactions
* 1-Acyl-sn-glycerol 3-phosphate => Phosphatidate. Phosphatidate + CoA <=> 1-Acyl-sn-glycerol 3-phosphate + Acyl-CoA (R02241, EC 2.3.1.51). Catalysed by 1-acyl-sn-glycerol-3-phosphate acyltransferase: CKA38_01190.
* Glycerol => sn-Glycerol 3-phosphate. ATP + Glycerol <=> ADP + sn-Glycerol 3-phosphate (R00847, EC 2.7.1.30). Catalysed by glycerol kinase: glpK (CKA38_09335).
* Acyl phosphate + sn-Glycerol 3-phosphate => 1-Acyl-sn-glycerol 3-phosphate. Acyl phosphate + sn-Glycerol 3-phosphate <=> 1-Acyl-sn-glycerol 3-phosphate + Orthophosphate (R12241, EC 2.3.1.275). Catalysed by acyl phosphate:glycerol-3-phosphate acyltransferase: CKA38_02480, plsY (CKA38_06975).
* Digalactosyl-diacylglycerol => 1,2-Diacyl-3-beta-D-galactosyl-sn-glycerol. Digalactosyl-diacylglycerol + H2O <=> 1,2-Diacyl-3-beta-D-galactosyl-sn-glycerol + D-Galactose (R04470, EC 3.2.1.22). Catalysed by alpha-galactosidase: CKA38_02950, CKA38_07390, CKA38_08770, CKA38_14215.
* D-Glyceraldehyde <=> D-Glycerate. D-Glyceraldehyde + NAD+ + H2O <=> D-Glycerate + NADH + H+ (R01752, EC 1.2.1.3). Catalysed by aldehyde dehydrogenase (NAD+): CKA38_11555.
* D-Glycerate => 2-Phospho-D-glycerate. D-Glycerate + ATP <=> 2-Phospho-D-glycerate + ADP (R08572, EC 2.7.1.165). Catalysed by glycerate 2-kinase: CKA38_07010.
* Acyl-[acyl-carrier protein] => Acyl phosphate. Acyl-[acyl-carrier protein] + Orthophosphate <=> Acyl phosphate + Acyl-carrier protein (R12240, EC 2.3.1.274). Catalysed by phosphate acyltransferase: CKA38_08205.
